A KEGG organism pathway
Organism: Janthinobacterium rivuli (Prokaryotes > Bacteria > Betaproteobacteria > Janthinobacterium)
Derived from the reference map by orthology, which does not show that the pathway is active here.

[Reaction sequence 1]
Step 1: D-Fructose 6-phosphate + D-Glyceraldehyde 3-phosphate <=> D-Erythrose 4-phosphate + D-Xylulose 5-phosphate (R01067, EC 2.2.1.1). Catalysed by transketolase: tkt (P9875_06635), P9875_25270, P9875_25275, P9875_27760, P9875_27765.
Step 2: D-Erythrose 4-phosphate + D-Fructose 6-phosphate <=> Sedoheptulose 7-phosphate + D-Glyceraldehyde 3-phosphate. Sedoheptulose 7-phosphate + D-Glyceraldehyde 3-phosphate <=> D-Erythrose 4-phosphate + D-Fructose 6-phosphate (R08575, EC 2.2.1.2). Catalysed by transaldolase: tal (P9875_16560), tal (P9875_23670).
Step 3: Sedoheptulose 7-phosphate + D-Glyceraldehyde 3-phosphate <=> D-Ribose 5-phosphate + D-Xylulose 5-phosphate (R01641, EC 2.2.1.1). Catalysed by transketolase: tkt, P9875_25270, P9875_25275, P9875_27760, P9875_27765.
Step 4: D-Xylulose 5-phosphate <=> D-Ribulose 5-phosphate. D-Ribulose 5-phosphate <=> D-Xylulose 5-phosphate (R01529, EC 5.1.3.1). Catalysed by ribulose-phosphate 3-epimerase: rpe (P9875_04530).
Step 5: D-Ribulose 5-phosphate <=> D-Ribose 5-phosphate. D-Ribose 5-phosphate <=> D-Ribulose 5-phosphate (R01056, EC 5.3.1.6). Catalysed by ribose 5-phosphate isomerase A: rpiA (P9875_23410).

[Reaction sequence 2 (genes listed for only part of it)]
Step 1: beta-D-Glucose 6-phosphate => D-Glucono-1,5-lactone 6-phosphate. beta-D-Glucose 6-phosphate + NADP+ <=> D-Glucono-1,5-lactone 6-phosphate + NADPH + H+ (R02736, EC 1.1.1.363, 1.1.1.49). Catalysed by glucose-6-phosphate 1-dehydrogenase: zwf (P9875_23565). Alternatively: beta-D-Glucose 6-phosphate + NAD+ <=> D-Glucono-1,5-lactone 6-phosphate + NADH + H+ (R10907, EC 1.1.1.363). Catalysed by glucose-6-phosphate 1-dehydrogenase: zwf.
Step 2: D-Glucono-1,5-lactone 6-phosphate => 6-Phospho-D-gluconate. Reaction R02035. No gene is listed for this step.
Step 3: 6-Phospho-D-gluconate => D-Ribulose 5-phosphate. Reaction R01528 or R10221. No gene is listed for this step.
Step 4: D-Ribulose 5-phosphate <=> D-Xylulose 5-phosphate. Reaction R01529 (rpe), as in step 4 of reaction sequence 1.
Step 5: From the product of step 3: D-Ribulose 5-phosphate <=> D-Ribose 5-phosphate. Reaction R01056 (rpiA), as in step 5 of reaction sequence 1.
Step 6: D-Ribose 5-phosphate + D-Xylulose 5-phosphate <=> Sedoheptulose 7-phosphate + D-Glyceraldehyde 3-phosphate. Reaction R01641 (tkt, P9875_25270, P9875_25275, P9875_27760, P9875_27765), as in step 3 of reaction sequence 1.
Step 7: Sedoheptulose 7-phosphate + D-Glyceraldehyde 3-phosphate <=> D-Erythrose 4-phosphate + D-Fructose 6-phosphate. Reaction R08575 (tal), as in step 2 of reaction sequence 1.
Step 8: D-Erythrose 4-phosphate + D-Xylulose 5-phosphate <=> D-Fructose 6-phosphate + D-Glyceraldehyde 3-phosphate. Reaction R01067 (tkt, P9875_25270, P9875_25275, P9875_27760, P9875_27765), as in step 1 of reaction sequence 1.
Step 9: D-Fructose 6-phosphate <=> alpha-D-Glucose 6-phosphate. alpha-D-Glucose 6-phosphate <=> D-Fructose 6-phosphate (R13199, EC 5.3.1.9). Catalysed by glucose-6-phosphate isomerase: pgi (P9875_23545).
Step 10: alpha-D-Glucose 6-phosphate <=> beta-D-Glucose 6-phosphate (R02739, EC 5.3.1.9). Catalysed by glucose-6-phosphate isomerase: pgi.

[Reaction sequence 3 (genes listed for only part of it)]
Step 1: beta-D-Glucose 6-phosphate => D-Glucono-1,5-lactone 6-phosphate. Reaction R02736 (zwf), as in step 1 of reaction sequence 2.
Step 2: D-Glucono-1,5-lactone 6-phosphate => 6-Phospho-D-gluconate. Reaction R02035. No gene is listed for this step.
Step 3: 6-Phospho-D-gluconate => 2-Dehydro-3-deoxy-6-phospho-D-gluconate. 6-Phospho-D-gluconate <=> 2-Dehydro-3-deoxy-6-phospho-D-gluconate + H2O (R02036, EC 4.2.1.12). Catalysed by phosphogluconate dehydratase: edd (P9875_23540).
Step 4: 2-Dehydro-3-deoxy-6-phospho-D-gluconate <=> D-Glyceraldehyde 3-phosphate + Pyruvate (R05605, EC 4.1.2.14). Catalysed by 2-dehydro-3-deoxyphosphogluconate aldolase / (4S)-4-hydroxy-2-oxoglutarate aldolase: P9875_01775, eda (P9875_23535).

[Reaction sequence 4 (genes listed for only part of it)]
Step 1: D-Ribulose 5-phosphate + Formaldehyde <=> D-arabino-Hex-3-ulose 6-phosphate. Reaction R05338. No gene is listed for this step.
Step 2: D-arabino-Hex-3-ulose 6-phosphate <=> D-Fructose 6-phosphate. Reaction R05339. No gene is listed for this step.
Step 3: D-Fructose 6-phosphate => D-Fructose 1,6-bisphosphate. ATP + D-Fructose 6-phosphate <=> ADP + D-Fructose 1,6-bisphosphate (R00756, EC 2.7.1.11). Catalysed by ATP-dependent phosphofructokinase / diphosphate-dependent phosphofructokinase: P9875_27390.
Step 4: D-Fructose 1,6-bisphosphate <=> D-Glyceraldehyde 3-phosphate. D-Fructose 1,6-bisphosphate <=> Glycerone phosphate + D-Glyceraldehyde 3-phosphate (R01068, EC 4.1.2.13). Catalysed by fructose-bisphosphate aldolase, class II: fba (P9875_27270).

[Further reactions]
D-Ribose 5-phosphate <=> 5-Phospho-alpha-D-ribose 1-diphosphate. ATP + D-Ribose 5-phosphate <=> AMP + 5-Phospho-alpha-D-ribose 1-diphosphate (R01049, EC 2.7.6.1). Catalysed by ribose-phosphate pyrophosphokinase: P9875_03525.
2-Dehydro-3-deoxy-D-gluconate => 2-Dehydro-3-deoxy-6-phospho-D-gluconate. ATP + 2-Dehydro-3-deoxy-D-gluconate <=> ADP + 2-Dehydro-3-deoxy-6-phospho-D-gluconate (R01541, EC 2.7.1.45). Catalysed by 2-dehydro-3-deoxygluconokinase: P9875_18335.
D-Fructose 6-phosphate <=> D-Fructose 1,6-bisphosphate. Diphosphate + D-Fructose 6-phosphate <=> Orthophosphate + D-Fructose 1,6-bisphosphate (R00764, EC 2.7.1.90). Catalysed by ATP-dependent phosphofructokinase / diphosphate-dependent phosphofructokinase: P9875_27390.
D-Fructose 1,6-bisphosphate => D-Fructose 6-phosphate. D-Fructose 1,6-bisphosphate + H2O <=> D-Fructose 6-phosphate + Orthophosphate (R00762, EC 3.1.3.11). Catalysed by fructose-1,6-bisphosphatase I: P9875_25045.
alpha-D-Glucose 6-phosphate <=> beta-D-Fructose 6-phosphate (R02740, EC 5.3.1.9). Catalysed by glucose-6-phosphate isomerase: pgi.
D-Gluconic acid => 6-Phospho-D-gluconate. ATP + D-Gluconic acid <=> ADP + 6-Phospho-D-gluconate (R01737, EC 2.7.1.12). Catalysed by gluconokinase: P9875_12465.
D-Gluconic acid <=> 2-Keto-D-gluconic acid. D-Gluconic acid + NADP+ <=> 2-Keto-D-gluconic acid + NADPH + H+ (R01739, EC 1.1.1.215). Catalysed by glyoxylate/hydroxypyruvate/2-ketogluconate reductase: P9875_18330.
D-Glycerate => 2-Phospho-D-glycerate. D-Glycerate + ATP <=> 2-Phospho-D-glycerate + ADP (R08572, EC 2.7.1.165). Catalysed by glycerate 2-kinase: P9875_09985.
D-Glucose => D-Glucono-1,5-lactone. D-Glucose + Quinone <=> D-Glucono-1,5-lactone + Hydroquinone (R00305, EC 1.1.5.9). Catalysed by glucose dehydrogenase: P9875_17380.
D-Ribose <=> D-Ribose 5-phosphate. ATP + D-Ribose <=> ADP + D-Ribose 5-phosphate (R01051, EC 2.7.1.15). Catalysed by ribokinase: rbsK (P9875_00375).
alpha-D-Ribose 1-phosphate <=> D-Ribose 5-phosphate (R01057, EC 5.4.2.2, 5.4.2.7). Catalysed by phosphoglucomutase: P9875_24680; phosphopentomutase: P9875_06175; phosphomannomutase / phosphoglucomutase: P9875_25955.
beta-D-Glucose <=> D-Glucono-1,5-lactone. beta-D-Glucose + NAD+ <=> D-Glucono-1,5-lactone + NADH + H+ (R01520, EC 1.1.1.47). Catalysed by glucose 1-dehydrogenase: P9875_07125.
beta-D-Glucose <=> D-Glucono-1,5-lactone. beta-D-Glucose + NADP+ <=> D-Glucono-1,5-lactone + NADPH + H+ (R01521, EC 1.1.1.47). Catalysed by glucose 1-dehydrogenase: P9875_07125.
2-Deoxy-D-ribose 1-phosphate <=> 2-Deoxy-D-ribose 5-phosphate (R02749, EC 5.4.2.7). Catalysed by phosphopentomutase: P9875_06175.
2-Deoxy-D-ribose 5-phosphate <=> D-Glyceraldehyde 3-phosphate. 2-Deoxy-D-ribose 5-phosphate <=> D-Glyceraldehyde 3-phosphate + Acetaldehyde (R01066, EC 4.1.2.4). Catalysed by deoxyribose-phosphate aldolase: deoC (P9875_06180).
Deoxyribose <=> 2-Deoxy-D-ribose 5-phosphate. 2-Deoxy-D-ribose 5-phosphate + ADP <=> Deoxyribose + ATP (R02750, EC 2.7.1.15). Catalysed by ribokinase: rbsK.
D-Glucose => D-Glucono-1,5-lactone. D-Glucose + Ubiquinone <=> D-Glucono-1,5-lactone + Ubiquinol (R06620, EC 1.1.5.2). Catalysed by quinoprotein glucose dehydrogenase: P9875_10625, P9875_14650.

The pathway described above: Pentose phosphate pathway - Janthinobacterium rivuli
KEGG pathway jri00030
Class: Metabolism > Carbohydrate metabolism

[Modules complete in this genome]
PRPP biosynthesis, ribose-5P => PRPP (M00005)
Pentose phosphate pathway, non-oxidative phase, fructose-6P => ribose-5P (M00007)
